Organism: Liquorilactobacillus hordei DSM 19519. Proteins placed by automatic annotation (unreviewed entries).

Sub-pathway: L-seryl-tRNA(Sec) from L-serine and tRNA(Sec)
Step 1 of 1: serine--tRNA ligase (EC 6.1.1.11). Genes: serS (FC92_GL000284, A0A0R1MFX0)
  tRNA(Sec) + L-serine + ATP = L-seryl-tRNA(Sec) + AMP + diphosphate + H(+) [RHEA:42580]
  tRNA(Ser) + L-serine + ATP = L-seryl-tRNA(Ser) + AMP + diphosphate + H(+) [RHEA:12292]

Pathway: selenocysteinyl-tRNA(Sec) biosynthesis (aminoacyl-trna biosynthesis) in Liquorilactobacillus hordei DSM 19519.
